Organism: Lactuca sativa
Source: MapMan bin assignment (PLAZA 5.0)

Genes assigned to this bin (4):
Lsat_1_v5_gn_5_1881, Lsat_1_v5_gn_7_64921, Lsat_1_v5_gn_7_97980, Lsat_1_v5_gn_9_102481

MapMan bin: Vesicle trafficking > ER export trafficking > protein cargo receptor activities > P24 GPI-anchor protein cargo receptor complex > component p24-beta
Identifier: 22.1.2.1.1
Parent bin: Vesicle trafficking > ER export trafficking > protein cargo receptor activities > P24 GPI-anchor protein cargo receptor complex
